Clusters of the STRING functional association network
Organism: Oryzias latipes
Each line gives the genes, then the name.

gli2, LOC101170159, H2LCR5_ORYLA, s2012, ptch1, gkap1, gli1, SPOP, hhip, dhh, glis3, sufu, boc, shh, LOC101172920, LOC101160152, smo, disp1, ENSORLP00000026088, spopl, ENSORLP00000027388, gli3, ENSORLP00000030948, cdon, ENSORLP00000032452, KIF27, ENSORLP00000035647, ENSORLP00000036277, CUL3, gas1, kif7, Stk36, LOC100125500, ENSORLP00000043808, ptch2, s935 -> Hedgehog signaling pathway, and C2H2-type zinc-finger protein GLI-like
gli2, LOC101170159, H2LCR5_ORYLA, s2012, ptch1, gkap1, gli1, SPOP, hhip, dhh, glis3, sufu, boc, shh, LOC101172920, LOC101160152, smo, disp1, spopl, gli3, cdon, ENSORLP00000032452, KIF27, ENSORLP00000035647, CUL3, gas1, kif7, Stk36, LOC100125500, ptch2, s935 -> Hedgehog signaling pathway, and C2H2-type zinc-finger protein GLI-like
LOC101170159, H2LCR5_ORYLA, ptch1, boc, shh, LOC101160152, smo, cdon, ENSORLP00000032452, ENSORLP00000035647, gas1, ptch2 -> Activation of SMO, and Growth arrest-specific protein 1
H2LCR5_ORYLA, ptch1, boc, shh, cdon -> Hedgehog family protein binding, and Neural plate morphogenesis
gli2, s2012, gkap1, gli1, SPOP, glis3, sufu, LOC101172920, spopl, gli3, KIF27, CUL3, kif7, Stk36, s935 -> Mixed, incl. C2H2-type zinc-finger protein GLI-like, and Stem cell division
gli1, SPOP, sufu, LOC101172920, spopl, gli3, CUL3 -> Mixed, incl. Stem cell division, and C2H2-type zinc-finger protein GLI-like
s2012, gkap1, glis3, KIF27, Stk36 -> C2H2-type zinc-finger protein GLI-like, and Signal transduction downstream of smoothened
H2L392_ORYLA, LOC101155824, H3-3B, H2L503_ORYLA, H2L5K1_ORYLA, H2L5L2_ORYLA, LOC101166735, H2L6K8_ORYLA, H2L736_ORYLA, H2L743_ORYLA, LOC101159638, H2L747_ORYLA, H2LD49_ORYLA, LOC101161131, KDM1B, HIST1H4J, H2M8G3_ORYLA, glyr1, LOC110014793, H2MZJ4_ORYLA, ENSORLP00000026346, ENSORLP00000026871, LOC101155571, ENSORLP00000031706, LOC101155571-2, LOC101175183, nsd2, ENSORLP00000035124, ENSORLP00000035450, LOC101155824-3, setd2, ENSORLP00000038070, LOC101155824-4, LOC101160692, LOC101155571-3, ENSORLP00000042631, ENSORLP00000042896, ENSORLP00000043059, ENSORLP00000043593, LOC101155571-4, ENSORLP00000045626 -> Nucleosome core, and Lysine-specific demethylase 6, GATA-like domain superfamily
egr3, LOC105354577, egr2, nab1, LOC101172403, LOC101165801, ENSORLP00000029406, LOC101164744, LOC101167968, LOC101169941 -> Mixed, incl. NAB family, and Early growth response, N-terminal
egr3, LOC105354577, egr2, LOC101165801, LOC101164744 -> Early growth response, N-terminal, and NAB family
H2L392_ORYLA, H3-3B, H2L5K1_ORYLA, H2L5L2_ORYLA, LOC101166735, H2L6K8_ORYLA, H2L736_ORYLA, H2L743_ORYLA, LOC101159638, H2L747_ORYLA, H2LD49_ORYLA, LOC101161131, KDM1B, HIST1H4J, H2M8G3_ORYLA, glyr1, LOC110014793, H2MZJ4_ORYLA, ENSORLP00000026871, LOC101155571, ENSORLP00000031706, LOC101155571-2, LOC101175183, ENSORLP00000035124, ENSORLP00000035450, LOC101155824-3, setd2, ENSORLP00000038070, LOC101155824-4, LOC101160692, LOC101155571-3, ENSORLP00000042631, ENSORLP00000042896, ENSORLP00000043059, ENSORLP00000043593, LOC101155571-4 -> Assembly of the ORC complex at the origin of replication, and Lysine-specific demethylase 6, GATA-like domain superfamily
nab1, LOC101172403, ENSORLP00000029406, LOC101167968, LOC101169941 -> Mixed, incl. NAB family, and Caudal homeobox
H2L392_ORYLA, H3-3B, H2L5L2_ORYLA, LOC101166735, H2L736_ORYLA, H2L743_ORYLA, LOC101159638, H2L747_ORYLA, H2LD49_ORYLA, LOC101161131, HIST1H4J, H2M8G3_ORYLA, LOC110014793, ENSORLP00000026871, LOC101155571, ENSORLP00000031706, LOC101155571-2, LOC101175183, ENSORLP00000035124, ENSORLP00000035450, setd2, ENSORLP00000038070, LOC101155824-4, LOC101160692, LOC101155571-3, ENSORLP00000043059, ENSORLP00000043593, LOC101155571-4 -> Nucleosome core, and Lysine-specific demethylase 6, GATA-like domain superfamily
ZNF319, H2L3J8_ORYLA, trim33, smarcad1, znf710, LOC101161205, LOC101163004, LOC101155266, LOC101166460, ENSORLP00000035439, LOC101155757 -> Mixed, incl. B-box, C-terminal, and Zinc finger, double-stranded RNA binding
trim33, smarcad1, znf710, LOC101161205, LOC101155266, LOC101155757 -> Mixed, incl. B-box, C-terminal, and Ubiquitin system component CUE
H2L392_ORYLA, H3-3B, H2L5L2_ORYLA, LOC101166735, H2L743_ORYLA, H2L747_ORYLA, H2LD49_ORYLA, LOC101161131, HIST1H4J, LOC110014793, LOC101155571, ENSORLP00000031706, LOC101175183, ENSORLP00000035450, setd2, ENSORLP00000038070, LOC101160692, LOC101155571-3, ENSORLP00000043593, LOC101155571-4 -> RNA Polymerase I Promoter Opening, and Lysine-specific demethylase 6, GATA-like domain superfamily
H2L3C7_ORYLA, H2L436_ORYLA, H2L443_ORYLA, H2L4J2_ORYLA, H2LSI4_ORYLA, LOC101158882, LOC101156654, ETV6, H2N098_ORYLA, Znf236, ENSORLP00000027980, LOC101163503, ENSORLP00000029811, ENSORLP00000031592, ENSORLP00000037036, ENSORLP00000037803, LOC101157134, foxp2 -> Mixed, incl. Pointed domain, and Cellular response to hexose stimulus
H2L3C7_ORYLA, H2L436_ORYLA, H2L443_ORYLA, H2L4J2_ORYLA, H2LSI4_ORYLA, Znf236, LOC101163503, ENSORLP00000031592, ENSORLP00000037036, ENSORLP00000037803 -> Cellular response to hexose stimulus, and Zinc finger C2H2 superfamily
H2LSI4_ORYLA, Znf236, LOC101163503, ENSORLP00000037036, ENSORLP00000037803 -> Cellular response to hexose stimulus, and Zinc finger C2H2 superfamily
H2L5L2_ORYLA, LOC101166735, H2L743_ORYLA, H2L747_ORYLA, LOC101161131, HIST1H4J, LOC110014793, LOC101175183, setd2, ENSORLP00000038070, LOC101160692, LOC101155571-4 -> Lysine-specific demethylase 6, GATA-like domain superfamily, and Activated PKN1 stimulates transcription of AR (androgen receptor) regulated genes KLK2 and KLK3
LOC101158882, LOC101156654, ETV6, ENSORLP00000027980, LOC101157134, foxp2 -> Mixed, incl. Pointed domain, and RUNX1 and FOXP3 control the development of regulatory T lymphocytes (Tregs)
H2L5L2_ORYLA, H2L747_ORYLA, LOC101161131, HIST1H4J, LOC101155571-4 -> Mixed, incl. Lysine-specific demethylase 6, GATA-like domain superfamily, and Histone H4, conserved site
H2LAC2_ORYLA, H2LAF1_ORYLA, ccdc149, H2MAL1_ORYLA, H2MAS1_ORYLA, H2MB39_ORYLA, TMEM132D, H2MR64_ORYLA, LOC101159076, ENSORLP00000026203, ENSORLP00000026223, ENSORLP00000027002, ENSORLP00000027515, ENSORLP00000028283, LOC101160082, ENSORLP00000029446, LOC101175064, ENSORLP00000029661, ccdc92, LOC105356058, LOC101170955, pebp1, ENSORLP00000032139, ENSORLP00000032719, ENSORLP00000034057, LOC101166161, ENSORLP00000036153, LOC111949074, LOC105355762, rapgefl1, ENSORLP00000038413, LOC105354347, ENSORLP00000040674, ENSORLP00000041352, ENSORLP00000042035, LOC101172128, ogfod3, LOC101174938, LOC101169270, ENSORLP00000044122, LOC101160452, LOC101159442, ENSORLP00000045092, ENSORLP00000045286, ENSORLP00000045384, ccdc96, LOC101172022 -> Gastrulation with mouth forming second, and Zinc finger C2H2 superfamily
H2LAC2_ORYLA, H2LAF1_ORYLA, H2MAL1_ORYLA, H2MAS1_ORYLA, H2MB39_ORYLA, H2MR64_ORYLA, ENSORLP00000026203, ENSORLP00000026223, ENSORLP00000027002, ENSORLP00000027515, ENSORLP00000028283, LOC101160082, ENSORLP00000029446, LOC101175064, ENSORLP00000029661, LOC105356058, LOC101170955, ENSORLP00000032139, ENSORLP00000032719, ENSORLP00000034057, LOC101166161, ENSORLP00000036153, LOC111949074, LOC105355762, ENSORLP00000038413, LOC105354347, ENSORLP00000040674, ENSORLP00000041352, ENSORLP00000042035, LOC101174938, LOC101169270, ENSORLP00000044122, LOC101160452, LOC101159442, ENSORLP00000045092, ENSORLP00000045286, ENSORLP00000045384, LOC101172022 -> Gastrulation with mouth forming second, and Zinc finger C2H2 superfamily
H2LAC2_ORYLA, H2LAF1_ORYLA, H2MAL1_ORYLA, H2MAS1_ORYLA, H2MR64_ORYLA, ENSORLP00000026203, ENSORLP00000026223, ENSORLP00000027515, ENSORLP00000029446, LOC101175064, ENSORLP00000029661, LOC105356058, LOC101170955, ENSORLP00000032139, ENSORLP00000032719, ENSORLP00000034057, LOC111949074, LOC105354347, LOC101174938, LOC101169270, LOC101160452, ENSORLP00000045092, ENSORLP00000045286, ENSORLP00000045384, LOC101172022 -> Gastrulation with mouth forming second, and Zinc finger C2H2 superfamily
H2LAF1_ORYLA, H2MAL1_ORYLA, H2MAS1_ORYLA, H2MR64_ORYLA, ENSORLP00000026203, ENSORLP00000026223, ENSORLP00000027515, ENSORLP00000029446, ENSORLP00000029661, LOC105356058, ENSORLP00000032139, ENSORLP00000032719, ENSORLP00000034057, LOC111949074, LOC105354347, LOC101169270, LOC101160452, ENSORLP00000045092, ENSORLP00000045286, LOC101172022 -> Mixed, incl. Gastrulation with mouth forming second, and Transcriptional regulation of granulopoiesis
H2MAL1_ORYLA, H2MR64_ORYLA, ENSORLP00000026203, ENSORLP00000026223, ENSORLP00000029446, ENSORLP00000029661, LOC111949074, LOC105354347, LOC101160452, ENSORLP00000045092, ENSORLP00000045286 -> Mixed, incl. Gastrulation with mouth forming second, and Transcriptional regulation of granulopoiesis
ENSORLP00000029446, LOC111949074, LOC101160452, ENSORLP00000045092, ENSORLP00000045286 -> SUMOylation of transcription cofactors, and Zinc finger C2H2 superfamily
H2LAF1_ORYLA, H2MAS1_ORYLA, LOC105356058, ENSORLP00000032139, ENSORLP00000034057 -> Gastrulation with mouth forming second, and Zinc finger C2H2 superfamily
H2MB39_ORYLA, ENSORLP00000027002, ENSORLP00000028283, LOC101160082, LOC101166161, ENSORLP00000036153, LOC105355762, ENSORLP00000040674, ENSORLP00000042035, ENSORLP00000044122, LOC101159442 -> Intestinal lipid absorption, and Zinc finger C2H2 superfamily
ENSORLP00000027002, ENSORLP00000040674, ENSORLP00000042035, ENSORLP00000044122, LOC101159442 -> Gastrulation with mouth forming second, and Zinc finger C2H2 superfamily
TMEM132D, ccdc92, pebp1, rapgefl1, ogfod3 -> Mixed, incl. PEBP-like superfamily, and CCDC92/74, N-terminal
ENSORLP00000028120, ENSORLP00000028121, ENSORLP00000028589, LOC111947898, ENSORLP00000033359, ENSORLP00000033962, ENSORLP00000034071, ENSORLP00000035379, ENSORLP00000035836, ENSORLP00000037608, LOC111946832, ENSORLP00000039006, ENSORLP00000042104, ENSORLP00000043063, LOC105354742, ENSORLP00000044931 -> HECT-domain (ubiquitin-transferase), and Reverse transcriptase domain
LOC101166735, H2L743_ORYLA, LOC110014793, ENSORLP00000038070, LOC101160692 -> Mixed, incl. Core histone macro-H2A, macro domain, and Histone H2B
ENSORLP00000028589, LOC111947898, ENSORLP00000033962, ENSORLP00000034071, ENSORLP00000035379, ENSORLP00000035836, ENSORLP00000037608, LOC111946832, ENSORLP00000043063, LOC105354742, ENSORLP00000044931 -> HECT-domain (ubiquitin-transferase), and Reverse transcriptase domain
ENSORLP00000028589, LOC111947898, ENSORLP00000033962, ENSORLP00000035379, LOC111946832, ENSORLP00000043063 -> Mixed, incl. HECT-domain (ubiquitin-transferase), and Reverse transcriptase/retrotransposon-derived protein, RNase H-like domain
rps3, rps18, RPL27A, rps13, rpl27, rps26, rpl36, rps8, rpl28, rpl31, rpl23a, rpl9, rps15, rps6, rps24, rpl4, rpl13, rps3a, rps2, rps4x, rpl8, rpl37a, rpl24, rps25, rpl30, rpl13a, rpsa, rps16, rps12, Rpl35, rps7, rps21, Rpl35a, rps28, rplp0, rpl34, rpl12, rps10, rpl11, RPL36A, rpl39, LOC101160979, RPS29, ENSORLP00000035584, rpl32, rpl14, rpl29, rps27a, rps5, rps9, rps23, rps19, rpl17, rpl21, rpl18a, rpl18, rpl37, rps11, RPL7A -> Nonsense Mediated Decay (NMD) independent of the Exon Junction Complex (EJC)
rps3, rps18, RPL27A, rps13, rpl27, rps26, rpl36, rps8, rpl28, rpl23a, rpl9, rps6, rpl13, rps3a, rps2, rps4x, rpl8, rpl37a, rpl24, rps25, rpl30, rpl13a, rpsa, rps16, rps12, rps7, rplp0, rpl12, rps10, rpl11, RPL36A, LOC101160979, RPS29, rpl32, rps27a, rps5, rps23, rps19, rpl21, rpl18, rps11, RPL7A -> Nonsense Mediated Decay (NMD) independent of the Exon Junction Complex (EJC)
RPL27A, rpl27, rps8, rpl28, rpl23a, rpl9, rpl13, rps4x, rpl24, rps25, rps16, rps12, rps7, rplp0, rpl12, rpl11, RPL36A, rpl32, rps23, rpl21, rps11, RPL7A -> Nonsense Mediated Decay (NMD) independent of the Exon Junction Complex (EJC)
rps3, rps18, rps13, rps26, rpl36, rps6, rps2, rpl37a, rpl30, rpl13a, rpsa, rps10, LOC101160979, rps27a, rps5, rpl18 -> Cytosolic small ribosomal subunit, and Nonsense Mediated Decay (NMD) independent of the Exon Junction Complex (EJC)
